Lactobacillus jensenii 188_Q2_2

Carbohydrate-active enzymes of this genome, by CAZy family (locus or protein name [GenBank protein]).
Taxonomy ID: 109790
Lineage: cellular organisms; Bacteria; Bacillati; Bacillota; Bacilli; Lactobacillales; Lactobacillaceae; Lactobacillus
Glycoside Hydrolases (GH) in 25 proteins; GlycosylTransferases (GT) in 22 proteins; Carbohydrate Esterases (CE) in 1 proteins; Carbohydrate-Binding Modules (CBM) in 2 proteins

GH1
  ABZT94_03010 [XCS38331.1]
  ABZT94_02780 (LacG) [XCS38286.1]
  ABZT94_06765 [XCS37472.1]
  ABZT94_05735 [XCS37283.1]
  ABZT94_02055 [XCS38147.1]
GH4
  ABZT94_05700 [XCS37276.1]
GH8
  ABZT94_00040 [XCS37772.1]
GH13
  ABZT94_07410 (TreC) [XCS37588.1]
  ABZT94_07200 [XCS37553.1]
  ABZT94_07175 [XCS37549.1]
  ABZT94_04655 (GtfA) [XCS37088.1]
GH25
  ABZT94_00850 [XCS37921.1]
GH31
  ABZT94_05755 [XCS37287.1]
GH32
  ABZT94_06115 [XCS37352.1]
  ABZT94_06425 [XCS37412.1]
  ABZT94_01790 [XCS38097.1]
GH65
  ABZT94_07185 [XCS38544.1]
GH73
  ABZT94_05000 [XCS37155.1]
  ABZT94_07355 [XCS37579.1]
GH78
  ABZT94_02045 [XCS38145.1]
GH140
  ABZT94_02010 (fragment) [XCS38138.1]
GH170
  ABZT94_05560 [XCS37250.1]
GH185
  ABZT94_02765 [XCS38283.1]
GHnc
  ABZT94_06285 [XCS37385.1]
GT2
  ABZT94_05810 [XCS38537.1]
  ABZT94_03160 [XCS38361.1]
  ABZT94_03180 [XCS38365.1]
  ABZT94_08230 [XCS37741.1]
  ABZT94_02105 [XCS38157.1]
  ABZT94_00740 [XCS37899.1]
  ABZT94_05055 [XCS37165.1]
  ABZT94_00045 [XCS37773.1]
GT4
  ABZT94_03165 [XCS38362.1]
  ABZT94_05060 [XCS37166.1]
  ABZT94_04265 [XCS37044.1]
  ABZT94_03185 [XCS38366.1]
  ABZT94_04270 [XCS37045.1]
GT26
  ABZT94_05065 [XCS37167.1]
GT28
  ABZT94_03665 (MurG) [XCS38457.1]
GT32
  ABZT94_05050 [XCS37164.1]
GT51
  ABZT94_02470 [XCS38228.1]
  ABZT94_04505 [XCS37062.1]
GT111
  ABZT94_03190 [XCS38526.1]
GT119
  ABZT94_03805 [XCS38485.1]
  ABZT94_03530 [XCS38431.1]
GT127
  ABZT94_03175 [XCS38364.1]
CE9
  ABZT94_05750 (NagA) [XCS37286.1]
CBM34+GH13
  ABZT94_07180 [XCS37550.1]
CBM50
  ABZT94_03285 [XCS38382.1]